Organism: Oxalobacter formigenes HOxBLS
Category: Metabolite Pathway / Metabolic
Propagated by homology from SMP0000905

## Compounds and other labels in the diagram
Acetic acid; Acetyl-CoA; Adenosine diphosphate; Adenosine triphosphate; Ammonium; Antigen; Chitin; Chitobiose; Coenzyme A; D-Glutamine; D-Lactic acid; Glucosamine-1P; Glucosamine 6-phosphate; Hydrogen Ion; L-Glutamic acid; L-Glutamine; MurNAc; MurNAc-6-P; N-Acetyl-D-glucosamine; N-Acetyl-D-Glucosamine 6-Phosphate; N-Acetyl-glucosamine 1-phosphate; NAD; NADH; NADP; NADPH; Phosphate; Phosphoenolpyruvic acid; Pyrophosphate; UDP-N-acetyl-D-mannosamine; UDP-N-acetyl-α-D-glucosamine-enolpyruvate; UDP-N-acetyl-α-D-mannosaminuronate; UDP-N-acetyl-α-D-muramate; Uridine diphosphate-N-acetylglucosamine; Uridine triphosphate; Water; β-D-fructofuranose 6-phosphate

## Summary
The synthesis of amino sugars and nucleotide sugars starts with the phosphorylation of N-Acetylmuramic acid (MurNac) through its transport from the periplasmic space to the cytoplasm. Once in the cytoplasm, MurNac and water undergo a reversible reaction through a N-acetylmuramic acid 6-phosphate etherase, producing a D-lactic acid and N-Acetyl-D-Glucosamine 6-phosphate. This latter compound can also be introduced into the cytoplasm through a phosphorylating PTS permase in the inner membrane that allows for the transport of N-Acetyl-D-glucosamine from the periplasmic space. N-Acetyl-D-Glucosamine 6-phosphate can also be obtained from chitin dependent reactions. Chitin is hydrated through a bifunctional chitinase to produce chitobiose. This in turn gets hydrated by a beta-hexosaminidase to produce N-acetyl-D-glucosamine. The latter undergoes an atp dependent phosphorylation leading to the production of N-Acetyl-D-Glucosamine 6-phosphate. N-Acetyl-D-Glucosamine 6-phosphate is then be deacetylated in order to produce Glucosamine 6-phosphate through a N-acetylglucosamine-6-phosphate deacetylase. This compound can either be isomerized or deaminated into Beta-D-fructofuranose 6-phosphate through a glucosamine-fructose-6-phosphate aminotransferase and a glucosamine-6-phosphate deaminase respectively. Glucosamine 6-phosphate undergoes a reversible reaction to glucosamine 1 phosphate through a phosphoglucosamine mutase. This compound is then acetylated through a bifunctional protein glmU to produce a N-Acetyl glucosamine 1-phosphate. N-Acetyl glucosamine 1-phosphate enters the nucleotide sugar synthesis by reacting with UTP and hydrogen ion through a bifunctional protein glmU releasing pyrophosphate and a Uridine diphosphate-N-acetylglucosamine.This compound can either be isomerized into a UDP-N-acetyl-D-mannosamine or undergo a reaction with phosphoenolpyruvic acid through UDP-N-acetylglucosamine 1-carboxyvinyltransferase releasing a phosphate and a UDP-N-Acetyl-alpha-D-glucosamine-enolpyruvate. UDP-N-acetyl-D-mannosamine undergoes a NAD dependent dehydrogenation through a UDP-N-acetyl-D-mannosamine dehydrogenase, releasing NADH, a hydrogen ion and a UDP-N-Acetyl-alpha-D-mannosaminuronate, This compound is then used in the production of enterobacterial common antigens. UDP-N-Acetyl-alpha-D-glucosamine-enolpyruvate is reduced through a NADPH dependent UDP-N-acetylenolpyruvoylglucosamine reductase, releasing a NADP and a UDP-N-acetyl-alpha-D-muramate. The latter is also involved in the D-glutamine and D-glutamate metabolism.

Pathway: Amino Sugar and Nucleotide Sugar Metabolism I (SMP0429275, PW453901)